Monobactam biosynthesis - Enterovibrio litoreus
KEGG pathway elit00261
Organism: Enterovibrio litoreus (Prokaryotes > Bacteria > other Gammaproteobacteria > Enterovibrio)
Derived from the reference map by orthology, which does not show that the pathway is active here.
Only part of this genome's gene assignments is listed here.
Class: Metabolism > Biosynthesis of other secondary metabolites

Reactions
* L-Aspartate => 4-Phospho-L-aspartate. ATP + L-Aspartate <=> ADP + 4-Phospho-L-aspartate (R00480, EC 2.7.2.4). Catalysed by bifunctional aspartokinase / homoserine dehydrogenase 1: thrA (AB8599_02305).
* Sulfate => Adenylyl sulfate. ATP + Sulfate <=> Diphosphate + Adenylyl sulfate (R00529, EC 2.7.7.4). Catalysed by sulfate adenylyltransferase subunit 1: cysN (AB8599_01515), cysN (AB8599_14170); sulfate adenylyltransferase subunit 2: cysD (AB8599_01510), cysD (AB8599_14165).
* (2S,4S)-4-Hydroxy-2,3,4,5-tetrahydrodipicolinate => 2,3,4,5-Tetrahydrodipicolinate. 2,3,4,5-Tetrahydrodipicolinate + NAD+ + H2O <=> (2S,4S)-4-Hydroxy-2,3,4,5-tetrahydrodipicolinate + NADH + H+ (R04198, EC 1.17.1.8). Catalysed by 4-hydroxy-tetrahydrodipicolinate reductase: dapB (AB8599_02530).
* (2S,4S)-4-Hydroxy-2,3,4,5-tetrahydrodipicolinate => 2,3,4,5-Tetrahydrodipicolinate. 2,3,4,5-Tetrahydrodipicolinate + NADP+ + H2O <=> (2S,4S)-4-Hydroxy-2,3,4,5-tetrahydrodipicolinate + NADPH + H+ (R04199, EC 1.17.1.8). Catalysed by 4-hydroxy-tetrahydrodipicolinate reductase: dapB.
